Peptidoglycan recycling in Vibrio chagasii

Class: Cell wall biogenesis. Proteins placed by automatic annotation (unreviewed entries).

Member: N-acetylglucosamine kinase (EC 2.7.1.59). Genes: nagK (BTO10_13890, A0A2S7VG43)
  N-acetyl-D-glucosamine + ATP = N-acetyl-D-glucosamine 6-phosphate + ADP + H(+) [RHEA:17417]
Member: anhydro-N-acetylmuramic acid kinase (EC 2.7.1.170). Genes: anmK (BTO10_09250, A0A2S7VDJ0)
  1,6-anhydro-N-acetyl-beta-muramate + ATP + H2O = N-acetyl-D-muramate 6-phosphate + ADP + H(+) [RHEA:24952]
Member: N-acetylmuramic acid 6-phosphate etherase (EC 4.2.1.126). Genes: murQ (BTO10_09245, A0A2S7VBZ4)
  N-acetyl-D-muramate 6-phosphate + H2O = N-acetyl-D-glucosamine 6-phosphate + (R)-lactate [RHEA:26410]
Member: UDP-N-acetylmuramate L-alanyl-gamma-D-glutamyl-meso-2,6-diaminoheptanedioate ligase (EC 6.3.2.45). Genes: mpl (BTO10_22455, A0A2S7V114)
  UDP-N-acetyl-alpha-D-muramate + L-alanyl-gamma-D-glutamyl-meso-2,6-diaminopimelate + ATP = UDP-N-acetyl-alpha-D-muramoyl-L-alanyl-gamma-D-glutamyl-meso-2,6-diaminopimelate + ADP + phosphate + H(+) [RHEA:29563]
Other members. Genes: nagZ (BTO10_09255, A0A2S7VDK8)
